Organism: Paenibacillus donghaensis. Proteins placed by automatic annotation (unreviewed entries).

Other members. Genes: B9T62_25625 (A0A2Z2KD46), B9T62_25630 (A0A2Z2KIC0), nifB (B9T62_25650, A0A2Z2KMT2), B9T62_34990 (A0A2Z2KP77)

Pathway: Fe-Mo cofactor biosynthesis (cofactor biosynthesis) in Paenibacillus donghaensis.
